A KEGG organism pathway
Organism: Sphaerochaeta pleomorpha (Prokaryotes > Bacteria > Spirochaetota > Sphaerochaeta)
Genes are placed on KEGG's reference pathway by orthology. The organism may not use every step.

## Interactions and regulation (reference wiring, genes placed by orthology)
* Key: -> activation, -| inhibition, => induced expression, =| repressed expression, --- binding, -+- dissociation, ..> indirect effect, -/- lost interaction, ... state change.
* SpiGrapes_0477 [iscS]/SpiGrapes_2195 [iscS] -> SpiGrapes_0086 [tusA]
* SpiGrapes_0477 [iscS]/SpiGrapes_2195 [iscS] -> SpiGrapes_0478 [thiI]

## Genes
* SpiGrapes_0477: cysteine desulfurase family protein [K04487; EC 2.8.1.7]
* SpiGrapes_2195: cysteine desulfurase family protein [K04487; EC 2.8.1.7]
* SpiGrapes_0086: putative redox protein, regulator of disulfide bond formation [K04085; EC 2.8.1.-]
* SpiGrapes_1148: tRNA (5-methylaminomethyl-2-thiouridylate)-methyltransferase [K00566; EC 2.8.1.13]
* SpiGrapes_1273: molybdenum cofactor biosynthesis enzyme [K03639; EC 4.1.99.22]
* SpiGrapes_1274: molybdenum cofactor biosynthesis protein MoaC [K03637; EC 4.6.1.17]
* SpiGrapes_1272: molybdenum cofactor synthesis domain protein [K03831; EC 2.7.7.75]
* SpiGrapes_0478: thiazole biosynthesis/tRNA modification protein ThiI [K03151; EC 2.8.1.4]

## Compounds on the reference map, across all species
S-Adenosyl-L-methionine; L-Alanine; GTP; L-Cysteine; Thiamine; tRNA uridine; O-Acetyl-L-serine; Molybdopterin; tRNA containing 2-thiouridine; Molybdoenzyme molybdenum cofactor; Precursor Z

Name of this pathway: Sulfur relay system - Sphaerochaeta pleomorpha
KEGG pathway sgp04122
Class: Genetic Information Processing > Folding, sorting and degradation

Ubiquitin and ubiquitin-like proteins (Ubls) are signalling messengers that control many cellular functions, such as cell proliferation, apoptosis, and DNA repair. It is suggested that Ub-protein modification evolved from prokaryotic sulfurtransfer systems. Molybdenum cofactor (Moco) and thiamin are sulfur-containing cofactors whose biosynthesis includes a key sulfur transfer step that uses unique sulfur carrier proteins, MoaD and ThiS. Ubiquitin, MoaD, and ThiS are all structurally related proteins whose C-termini are activated through adenylation by homologous E1-like enzymes. s2T biosynthesis may share similar chemistry with Moco and thiamin synthesis. In Saccharomyces cerevisiae, Urm1 and Uba4 function as part of a ubl protein conjugation system, though they have sequence homology to bacterial sulfur-transfer enzymes and the ability to function in sulfur transfer.

## Related pathways
* Cysteine and methionine metabolism; Thiamine metabolism; Folate biosynthesis
